Heparan sulfate biosynthesis in Cochlearius cochlearius

Class: Glycan metabolism. Proteins placed by automatic annotation (unreviewed entries).

Member: [heparan sulfate]-glucosamine N-sulfotransferase (EC 2.8.2.8). Genes: Ndst1 (COCCOC_R03371, A0A7K8PKL7)
  alpha-D-glucosaminyl-[heparan sulfate](n) + 3'-phosphoadenylyl sulfate = N-sulfo-alpha-D-glucosaminyl-[heparan sulfate](n) + adenosine 3',5'-bisphosphate + 2 H(+) [RHEA:21980]
Member: protein xylosyltransferase (EC 2.4.2.26). Genes: Xylt1 (COCCOC_R01724, A0A7K8P2J9), Xylt2 (COCCOC_R03170, A0A7K8PAU4)
  L-seryl-[protein] + UDP-alpha-D-xylose = 3-O-(beta-D-xylosyl)-L-seryl-[protein] + UDP + H(+) [RHEA:50192]
Other members. Genes: Ndst3 (COCCOC_R10976, A0A7K8P5C6), Ndst4 (COCCOC_R01868, A0A7K8P5I3), Ndst2 (COCCOC_R12264, A0A7K8P8I6)
